# Tyrosine metabolism - Campylobacter jejuni subsp. jejuni NCTC 11168 = ATCC 700819
KEGG pathway cje00350
Organism: Campylobacter jejuni subsp. jejuni NCTC 11168 = ATCC 700819 (Prokaryotes > Bacteria > Campylobacterota > Campylobacter)
Projected from a reference pathway through KEGG orthologs, so not all of it need apply to this organism.
Class: Metabolism > Amino acid metabolism

Reactions
- L-Tyrosine <=> 3-(4-Hydroxyphenyl)pyruvate. L-Tyrosine + 2-Oxoglutarate <=> 3-(4-Hydroxyphenyl)pyruvate + L-Glutamate (R00734, EC 2.6.1.1, 2.6.1.9). Catalysed by aspartate aminotransferase: aspB (Cj0762c); histidinol-phosphate aminotransferase: hisC (Cj0317), Cj1437c.

Compounds on the reference map, across all species
Pyruvate; Succinate; L-Tyrosine; Fumarate; Phenol; Acetoacetate; Succinate semialdehyde; 3,4-Dihydroxy-L-phenylalanine; Tyramine; Hydroquinone; Homogentisate; L-Noradrenaline; 2,5-Dihydroxybenzoate; 4-Hydroxyphenylacetate; L-Adrenaline; 4-Coumarate; Dopaquinone; 4-Maleylacetoacetate; 3,5-Diiodo-L-tyrosine; 4-Fumarylacetoacetate; 3,4-Dihydroxyphenylacetate; 3-(4-Hydroxyphenyl)pyruvate; Maleic acid; L-Dopachrome; Thyroxine; Rosmarinate; Maleylpyruvate; N-Methyltyramine; Triiodothyronine; 3-Fumarylpyruvate; 3-Iodo-L-tyrosine; 2-Oxohept-3-enedioate; 4-Chlorophenylacetate; Dopamine; 4-Hydroxyphenylacetaldehyde; (R)-3-(4-Hydroxyphenyl)lactate; 3,4-Dihydroxyphenylacetaldehyde; 3-(3,4-Dihydroxyphenyl)pyruvate; 5-Carboxy-2-oxohept-3-enedioate; 5,6-Dihydroxyindole-2-carboxylate; 5-Carboxymethyl-2-hydroxymuconate; 3-Amino-3-(4-hydroxyphenyl)propanoate; 2-Hydroxy-5-carboxymethylmuconate semialdehyde; 4-(L-Alanin-3-yl)-2-hydroxy-cis,cis-muconate 6-semialdehyde; 5-(L-Alanin-3-yl)-2-hydroxy-cis,cis-muconate 6-semialdehyde; 4-Hydroxyphenylacetyl-CoA; 2-Hydroxy-3-(4-hydroxyphenyl)propenoate; 3,4-Dihydroxyphenylethyleneglycol; 3,4-Dihydroxymandelaldehyde; 5,6-Dihydroxyindole; Indole-5,6-quinone; 3,4-Dihydroxymandelate; 3-Methoxy-4-hydroxyphenylacetaldehyde; Homovanillate; 3-Methoxy-4-hydroxyphenylglycolaldehyde; 3-Methoxy-4-hydroxymandelate; Gentisate aldehyde; 3-Methoxytyramine; L-Metanephrine; L-Normetanephrine; 3-Hydroxyphenylacetate; 3-Methoxy-4-hydroxyphenylethyleneglycol; 4-Hydroxyphenylacetylglutamic acid; p-Hydroxyphenylacetylglycine; 2-Hydroxyhepta-2,4-dienedioate; 2-Carboxy-2,3-dihydro-5,6-dihydroxyindole; 4-Hydroxyphenylethanol; Salidroside; Stizolobate; Stizolobinate; Hordenine; 2,4-Dihydroxyhept-2-enedioate; 3,4-Dihydroxyphenylpropanoate; Cysteinyldopa; Phaeomelanin; Eumelanin; 5,6-Indolequinone-2-carboxylic acid; (R)-3-(3,4-Dihydroxyphenyl)lactate; Atromentin

Related pathways
- Citrate cycle (TCA cycle); Phenylalanine metabolism; Phenylalanine, tyrosine and tryptophan biosynthesis; Pyruvate metabolism; Butanoate metabolism
